A KEGG organism pathway
Organism: Pseudomonas zeae (Prokaryotes > Bacteria > other Gammaproteobacteria > Pseudomonas)
Derived from the reference map by orthology, which does not show that the pathway is active here.

Reaction sequence 1
(1) Chorismate <=> 4-Hydroxybenzoate. 4-Hydroxybenzoate + Pyruvate <=> Chorismate (R01302, EC 4.1.3.40). Catalysed by chorismate lyase: HU754_000475.
(2) 4-Hydroxybenzoate + all-trans-Polyprenyl diphosphate => 4-Hydroxy-3-polyprenylbenzoate. all-trans-Polyprenyl diphosphate + 4-Hydroxybenzoate <=> 4-Hydroxy-3-polyprenylbenzoate + Diphosphate (R05000, EC 2.5.1.39). Catalysed by 4-hydroxybenzoate polyprenyltransferase: ubiA (HU754_000480).
(3) 4-Hydroxy-3-polyprenylbenzoate => 2-Polyprenylphenol. 2-Polyprenylphenol + CO2 <=> 4-Hydroxy-3-polyprenylbenzoate (R04985, EC 4.1.1.98). Catalysed by 4-hydroxy-3-polyprenylbenzoate decarboxylase: ubiD (HU754_029020); flavin prenyltransferase: HU754_018430, ubiX (HU754_026650).
(4) 2-Polyprenylphenol => 2-Polyprenyl-6-hydroxyphenol. 2-Polyprenylphenol + NADPH + H+ + Oxygen <=> 2-Polyprenyl-6-hydroxyphenol + NADP+ + H2O (R08768, EC 1.14.13.240). Catalysed by 2-polyprenylphenol 6-hydroxylase: HU754_028930.
(5) 2-Polyprenyl-6-hydroxyphenol => 2-Polyprenyl-6-methoxyphenol. 2-Polyprenyl-6-hydroxyphenol + S-Adenosyl-L-methionine <=> 2-Polyprenyl-6-methoxyphenol + S-Adenosyl-L-homocysteine (R08769, EC 2.1.1.222). Catalysed by 2-polyprenyl-6-hydroxyphenyl methylase / 3-demethylubiquinone-9 3-methyltransferase: ubiG (HU754_021575).
(6) 2-Polyprenyl-6-methoxyphenol => 2-Methoxy-6-all-trans-polyprenyl-1,4-benzoquinol. 2-Polyprenyl-6-methoxyphenol + Oxygen <=> 2-Methoxy-6-all-trans-polyprenyl-1,4-benzoquinol + H2O (R12658, EC 1.14.13.-). Catalysed by 2-octaprenyl-6-methoxyphenol hydroxylase: ubiH (HU754_028940).
(7) 2-Methoxy-6-all-trans-polyprenyl-1,4-benzoquinol => 5-Methoxy-2-methyl-3-(all-trans-polyprenyl)benzene-1,4-diol. S-Adenosyl-L-methionine + 2-Methoxy-6-all-trans-polyprenyl-1,4-benzoquinol <=> S-Adenosyl-L-homocysteine + 5-Methoxy-2-methyl-3-(all-trans-polyprenyl)benzene-1,4-diol (R09737, EC 2.1.1.201). Catalysed by demethylmenaquinone methyltransferase / 2-methoxy-6-polyprenyl-1,4-benzoquinol methylase: ubiE (HU754_003045).
(8) 5-Methoxy-2-methyl-3-(all-trans-polyprenyl)benzene-1,4-diol => 3-Demethylubiquinol. 5-Methoxy-2-methyl-3-(all-trans-polyprenyl)benzene-1,4-diol + Reduced acceptor + Oxygen <=> 3-Demethylubiquinol + Acceptor + H2O (R12067, EC 1.14.99.60). Catalysed by 3-demethoxyubiquinol 3-hydroxylase: coq7 (HU754_027305).
(9) 3-Demethylubiquinol => Ubiquinol. S-Adenosyl-L-methionine + 3-Demethylubiquinol <=> S-Adenosyl-L-homocysteine + Ubiquinol (R12657, EC 2.1.1.64). Catalysed by 2-polyprenyl-6-hydroxyphenyl methylase / 3-demethylubiquinone-9 3-methyltransferase: ubiG.

Further reactions
1,4-Dihydroxy-2-naphthoyl-CoA => 1,4-Dihydroxy-2-naphthoate. 1,4-Dihydroxy-2-naphthoyl-CoA + H2O <=> 1,4-Dihydroxy-2-naphthoate + CoA (R07262, EC 3.1.2.28). Catalysed by 1,4-dihydroxy-2-naphthoyl-CoA hydrolase: HU754_022215.
Demethylmenaquinol => Menaquinol. Demethylmenaquinol + S-Adenosyl-L-methionine <=> Menaquinol + S-Adenosyl-L-homocysteine (R09736, EC 2.1.1.163). Catalysed by demethylmenaquinone methyltransferase / 2-methoxy-6-polyprenyl-1,4-benzoquinol methylase: ubiE.
Phylloquinone => Phylloquinol. Phylloquinone + NADH + H+ <=> Phylloquinol + NAD+ (R03816, EC 1.6.5.2). Catalysed by NAD(P)H dehydrogenase (quinone): HU754_005015, HU754_012355; NAD(P)H dehydrogenase (quinone): wrbA (HU754_022340).
Links 2-Polyprenyl-3-methyl-6-methoxy-1,4-benzoquinone and 2-Polyprenyl-3-methyl-5-hydroxy-6-methoxy-1,4-benzoquinone. 2-Polyprenyl-3-methyl-6-methoxy-1,4-benzoquinone + Reduced acceptor + Oxygen <=> 2-Polyprenyl-3-methyl-5-hydroxy-6-methoxy-1,4-benzoquinone + Acceptor + H2O (R08775, EC 1.14.13.-). Catalysed by 3-demethoxyubiquinol 3-hydroxylase: coq7.
Menaquinone => Menaquinol. Menaquinone + H+ + NADH <=> Menaquinol + NAD+ (R02964, EC 1.6.5.2). Catalysed by NAD(P)H dehydrogenase (quinone): HU754_005015, HU754_012355; NAD(P)H dehydrogenase (quinone): wrbA.
3-(4-Hydroxyphenyl)pyruvate => Homogentisate. 3-(4-Hydroxyphenyl)pyruvate + Oxygen <=> Homogentisate + CO2 (R02521, EC 1.13.11.27). Catalysed by 4-hydroxyphenylpyruvate dioxygenase: hppD (HU754_013530).
4-Hydroxybenzoyl-CoA => 4-Hydroxybenzoate. 4-Hydroxybenzoyl-CoA + H2O <=> 4-Hydroxybenzoate + CoA (R01301, EC 3.1.2.23). Catalysed by 4-hydroxybenzoyl-CoA thioesterase: ybgC (HU754_023260).
2-Polyprenyl-6-methoxyphenol + Oxygen <=> 2-Polyprenyl-6-methoxy-1,4-benzoquinone + H2O (R08773, EC 1.14.13.-). Catalysed by 2-octaprenyl-6-methoxyphenol hydroxylase: ubiH.
2-Polyprenyl-6-methoxy-1,4-benzoquinone + S-Adenosyl-L-methionine <=> 2-Polyprenyl-3-methyl-6-methoxy-1,4-benzoquinone + S-Adenosyl-L-homocysteine (R08774). Catalysed by demethylmenaquinone methyltransferase / 2-methoxy-6-polyprenyl-1,4-benzoquinol methylase: ubiE.

The pathway described above: Ubiquinone and other terpenoid-quinone biosynthesis - Pseudomonas zeae
KEGG pathway pze00130
Class: Metabolism > Metabolism of cofactors and vitamins

Ubiquinone (UQ), also called coenzyme Q, and plastoquinone (PQ) are electron carriers in oxidative phosphorylation and photosynthesis, respectively. The quinoid nucleus of ubiquinone is derived from the shikimate pathway; 4-hydroxybenzoate is directly formed from chorismate in bacteria, while it can be formed from either chorismate or tyrosine in yeast. The following biosynthesis of terpenoid moiety involves reactions of prenylation, decarboxylation, and three hydroxylations alternating with three methylations. The order of these reactions are somewhat different between bacteria and yeast. Phylloquinone (vitamin K1), menaquinone (vitamin K2), and tocopherol (vitamin E) are fat-soluble vitamins. Phylloquinone is a compound present in all photosynthetic plants serving as a cofactor for photosystem I-mediated electron transport. Menaquinone is an obligatory component of the electron-transfer pathway in bacteria.

Modules complete in this genome
Ubiquinone biosynthesis, prokaryotes, chorismate (+ polyprenyl-PP) => ubiquinol (M00117)
